# Fatty Acid Oxidation (Myristate) (PW380649)

Organism: Helicobacter canadensis MIT 98-5491
Category: Metabolic
Propagated by homology from PW001021

## Description
Fatty acid oxidation is also known as beta-oxidation. Fatty acids are an important energy source because they are anhydrous and can be reduced. Fatty acids are good sources of energy as they yield more energy than carbohydrates. The fatty acid oxidation pathway degrades fatty acids into acetyl-CoA under anaerobic and aerobic conditions. Enzymes of this pathway can process short and long chain fatty acids. The first step in the pathway is the conversion of acyl-CoA to enoyl-CoA. The pathway continues in a cycle, each turn removing two carbon atoms from the input acyl-CoA to produce acetyl-CoA. Each turn also produces NADH.

## Proteins
Enoyl-[acyl-carrier-protein] reductase [NADH]

## Genes in the diagram
neuA

## Compounds and other labels in the diagram
(2E)-Tetradecenoyl-CoA; 3-Hydroxytetradecanoyl-CoA; 3-Oxotetradecanoyl-CoA; Acetyl-CoA; Adenosine monophosphate; Adenosine triphosphate; an oxidized electron-transfer flavoprotein ; Coenzyme A; Fatty acid; Hydrogen Ion; Lauroyl-CoA; Myristic acid; NAD; NADH; Protein; Reduced electron-transfer flavoprotein; Tetradecanoyl-CoA ; Water

## Reactions among these elements
1. Tetradecanoyl-CoA  + Hydrogen Ion + an oxidized electron-transfer flavoprotein  => Reduced electron-transfer flavoprotein + (2E)-Tetradecenoyl-CoA